# Basal transcription factors - Sphaerodactylus townsendi (Townsend's least gecko)
KEGG pathway stow03022
Organism: Sphaerodactylus townsendi (Townsend's least gecko) (Eukaryotes > Animals > Reptiles > Squamata)
Genes are placed on KEGG's reference pathway by orthology. The organism may not use every step.
Class: Genetic Information Processing > Transcription

[Genes]
* CDK7 (125436321): cyclin-dependent kinase 7 isoform X1 [K02202; EC 2.7.11.22, 2.7.11.23]
* TBPL2 (125426416): TATA box-binding protein-like 2 [K03120]
* TBP (125427385): TATA-box-binding protein [K03120]
* TBPL1 (125429296): TATA box-binding protein-like 1 [K03120]
* GTF2I (125445505): general transcription factor II-I isoform X1 [K03121]
* GTF2A1L (125445831): TFIIA-alpha and beta-like factor isoform X1 [K03122]
* GTF2A2 (125424522): transcription initiation factor IIA subunit 2 [K03123]
* GTF2B (125432763): transcription initiation factor IIB [K03124]
* TAF1 (125442458): transcription initiation factor TFIID subunit 1 [K03125; EC 2.3.1.48, 2.7.11.1]
* TAF12 (125434710): transcription initiation factor TFIID subunit 12 isoform X1 [K03126]
* TAF2 (125439495): transcription initiation factor TFIID subunit 2 [K03128]
* TAF4B (125439357): transcription initiation factor TFIID subunit 4B [K03129]
* TAF5L (125437556): TAF5-like RNA polymerase II p300\/CBP-associated factor-associated factor 65 kDa subunit 5L [K03130]
* TAF5 (125437888): transcription initiation factor TFIID subunit 5 [K03130]
* TAF6L (125436962): TAF6-like RNA polymerase II p300\/CBP-associated factor-associated factor 65 kDa subunit 6L [K03131]
* TAF6 (125445022): transcription initiation factor TFIID subunit 6 isoform X1 [K03131]
* TAF7L (125442605): transcription initiation factor TFIID subunit 7-like isoform X1 [K03132]
* TAF10 (125431777): transcription initiation factor TFIID subunit 10 [K03134]
* TAF11 (125433224): transcription initiation factor TFIID subunit 11 [K03135]
* GTF2E1 (125437082): general transcription factor IIE subunit 1 [K03136]
* GTF2E2 (125436408): transcription initiation factor IIE subunit beta [K03137]
* GTF2F1 (125429728): general transcription factor IIF subunit 1 [K03138]
* GTF2H1 (125427459): general transcription factor IIH subunit 1 [K03141]
* GTF2H2 (125436619): general transcription factor IIH subunit 2 [K03142]
* GTF2H3 (125442588): general transcription factor IIH subunit 3 isoform X1 [K03143]
* 125427736: general transcription factor IIH subunit 4-like [K03144]
* 125429449: general transcription factor IIH subunit 4-like [K03144]
* CCNH (125436446): cyclin-H [K06634]
* MNAT1 (125426402): CDK-activating kinase assembly factor MAT1 [K10842]
* ERCC3 (125426700): general transcription and DNA repair factor IIH helicase subunit XPB isoform X1 [K10843; EC 5.6.2.4]
* ERCC2 (125434226): general transcription and DNA repair factor IIH helicase subunit XPD isoform X1 [K10844; EC 5.6.2.3]
* GTF2H5 (125428268): general transcription factor IIH subunit 5 [K10845]
* 125444426: transcription initiation factor TFIID subunit 9-like [K14535]
* TAF8 (125433757): transcription initiation factor TFIID subunit 8 [K14649]
* TAF3 (125434336): LOW QUALITY PROTEIN: transcription initiation factor TFIID subunit 3 [K14650]
* 125445744: TATA-binding protein-associated factor 2N-like isoform X1 [K14651]
